Organism: Gossypium hirsutum
Source: MapMan bin assignment (PLAZA 5.0)

Genes assigned to this bin (2):
- Gohir.A13G147200
- Gohir.D13G152212

MapMan bin: Redox homeostasis > tocopherol biosynthesis > tyrosine aminotransferase
Identifier: 10.6.1
Parent bin: Redox homeostasis > tocopherol biosynthesis
